Proline degradation in Phreatobacter cathodiphilus S-12

Genome GCF_003008515.1 (Alphaproteobacteria); 2 of 2 orthologous groups present.

- AdhE, Succinate-semialdehyde dehydrogenase (COG1012; EC 1.2.1.16): C6569_RS03920 (WP_106747612.1, 490 aa), C6569_RS06615 (WP_106748097.1, 509 aa), C6569_RS06790 (WP_106748129.1, 498 aa), C6569_RS11725 (WP_106749023.1, 492 aa), C6569_RS13605 (WP_106749361.1, 481 aa), C6569_RS18930 (WP_106750330.1, 476 aa), C6569_RS22125 (WP_245898301.1, 483 aa)
- PutA, Proline dehydrogenase (COG0506; EC 1.5.5.2): C6569_RS17445 (WP_106750074.1, 1030 aa)
